XMP biosynthesis via salvage pathway in Skermanella stibiiresistens SB22

Class: Purine metabolism. Proteins placed by automatic annotation (unreviewed entries).

Sub-pathway: XMP from xanthine
Step 1 of 1: xanthine phosphoribosyltransferase (EC 2.4.2.22); hypoxanthine phosphoribosyltransferase (EC 2.4.2.8). Genes: gpt (N825_26540, W9GVK7)
  XMP + diphosphate = xanthine + 5-phospho-alpha-D-ribose 1-diphosphate [RHEA:10800]
  IMP + diphosphate = hypoxanthine + 5-phospho-alpha-D-ribose 1-diphosphate [RHEA:17973]
  GMP + diphosphate = guanine + 5-phospho-alpha-D-ribose 1-diphosphate [RHEA:25424]
